One subsystem of 767916.3 (emmamglass/ProbioticsAndWomensHealth), a genome-scale metabolic model of Mycobacterium paraense: 8 reactions and 29 genes.
The model file names no subsystems; reactions are grouped by the subsystem or pathway that their identifiers have in BiGG, VMH, KEGG or MetaCyc, so a group may be only a fragment of its pathway.
Identifiers like trb:HB776_07385 are KEGG genes, often of other species, which seem to stand in for this genome's matching genes.

1. ATP:selenate adenylyltransferase, EC 2.7.7.4
   Selenate + ATP <=> PPi + Adenylylselenate  (cytosol)
   Genes: trb:HB776_07385 or xax:XACM_3217 or cmq:B840_11405 or mtg:MRGA327_08050 or siw:GH266_22315 or nha:Nham_3564 or mno:Mnod_1799 or alus:STSP2_00020 or maqu:Maq22A_c18930 or mkn:MKAN_06510 or bbt:BBta_6984 or bra:BRADO1063

2. Hydrogen selenide:NADP+ oxidoreductase, EC 1.8.1.-, 1.8.1.9
   3 NADPH + 4 H+ + Selenite <=> 3 H2O + 3 NADP + Selenide  (cytosol)
   Genes: mmal:CKJ54_20475 or myn:MyAD_13165 or mche:BB28_13670 or mid:MIP_04677 or als:DJ013_09875 or mmi:MMAR_2641 or mcz:BN45_110291

3. Selenide,Water Dikinase, EC 2.7.9.3
   H2O + ATP + Selenide <=> Selenophosphate + Phosphate + AMP + H+  (cytosol)
   Genes: tni:TVNIR_2414 or spot:G6548_02460 or mav:MAV_0420 or let:O77CONTIG1_03744

4. Selenocysteine synthase, EC 2.9.1.1
   L-Seryl-tRNA(Sec) + Selenophosphate <=> L-Selenocysteinyl-tRNA(Sec) + Phosphate + 2 H+  (cytosol)
   Genes: mkn:MKAN_13215

5. methaneselenol:NADP+ oxidoreductase, EC 1.8.1.9
   Methylselenic acid + 2 NADPH + 3 H+ <=> Methaneselenol + 2 H2O + 2 NADP  (cytosol)
   Genes: mmal:CKJ54_20475 or myn:MyAD_13165 or mche:BB28_13670 or mid:MIP_04677 or als:DJ013_09875 or mmi:MMAR_2641 or mcz:BN45_110291

6. O-phosphorylhomoserine phosphate-lyase (adding selenocysteine), EC 2.5.1.48
   O-Phosphorylhomoserine + Selenocysteine <=> Selenocystathionine + Phosphate  (cytosol)
   Genes: mmal:CKJ54_05395

7. Selenocystathionine L-homocysteine-lyase (deaminating), EC 4.4.1.8
   H2O + Selenocystathionine <=> NH3 + Pyruvate + Selenohomocysteine  (cytosol)
   Genes: mav:MAV_2132

8. 5-methyltetrahydropteroyltri-L-glutamate:L-selenohomocysteine Se-methyltransferase, EC 2.1.1.13, 2.1.1.14
   Selenohomocysteine + 5-Methyltetrahydropteroyltri-L-glutamate <=> Tetrahydropteroyltri-L-glutamate + Selenomethionine  (cytosol)
   Genes: mhad:B586_07235 or mid:MIP_03288 or daa:AKL17_2636

Genes: tni:TVNIR_2414, spot:G6548_02460, mav:MAV_0420, let:O77CONTIG1_03744, trb:HB776_07385, xax:XACM_3217, cmq:B840_11405, mtg:MRGA327_08050, siw:GH266_22315, nha:Nham_3564, mno:Mnod_1799, alus:STSP2_00020, maqu:Maq22A_c18930, mkn:MKAN_06510, bbt:BBta_6984, bra:BRADO1063, mkn:MKAN_13215, mmal:CKJ54_20475, myn:MyAD_13165, mche:BB28_13670, mid:MIP_04677, als:DJ013_09875, mmi:MMAR_2641, mcz:BN45_110291, mmal:CKJ54_05395, mhad:B586_07235, mid:MIP_03288, daa:AKL17_2636, mav:MAV_2132

Subsystem: Selenocompound metabolism